A KEGG organism pathway
Organism: Jeotgalibaca ciconiae (Prokaryotes > Bacteria > Bacilli > Jeotgalibaca)
Projected from a reference pathway through KEGG orthologs, so not all of it need apply to this organism.

Reactions:
  Acrylamide => Acrylic acid. Acrylic acid + Ammonia <=> Acrylamide + H2O (R05551, EC 3.5.1.4). Catalysed by amidase: EJN90_00240, EJN90_01825.
  3-Vinylcatechol => 2-Hydroxy-6-oxoocta-2,4,7-trienoate. 3-Vinylcatechol + Oxygen <=> 2-Hydroxy-6-oxoocta-2,4,7-trienoate (R05404, EC 1.13.11.2). Catalysed by catechol 2,3-dioxygenase: EJN90_12425.
  2-Phenylacetamide => Phenylacetic acid. 2-Phenylacetamide + H2O <=> Phenylacetic acid + Ammonia (R02540, EC 3.5.1.4). Catalysed by amidase: EJN90_00240, EJN90_01825.

Name of this pathway: Styrene degradation - Jeotgalibaca ciconiae
KEGG pathway jeh00643
Class: Metabolism > Xenobiotics biodegradation and metabolism
